L-cysteine biosynthesis in Parasedimentitalea marina

Class: Amino-acid biosynthesis. Proteins placed by automatic annotation (unreviewed entries).

Sub-pathway: L-cysteine from L-serine
Step 1 of 2: serine O-acetyltransferase (EC 2.3.1.30). Genes: cysE (EBB79_12140, A0A3T0N3J0)
  L-serine + acetyl-CoA = O-acetyl-L-serine + CoA [RHEA:24560]
